Protein biosynthesis > ribosome biogenesis > large ribosomal subunit (LSU) > LSU processome > 60S ribosomal subunit cytoplasmic maturation > maturation factor (NSA2)
Vaccinium macrocarpon, MapMan bin assignment (PLAZA 5.0)

Identifier: 17.1.2.2.3.3
Parent bin: Protein biosynthesis > ribosome biogenesis > large ribosomal subunit (LSU) > LSU processome > 60S ribosomal subunit cytoplasmic maturation

Genes assigned to this bin (1):
- vmacro18760
